Coenzyme metabolism > iron-sulfur cluster assembly machinery > plastidial SUF system > assembly phase > SUF-SE sulfur transfer complex
Vanilla planifolia, MapMan bin assignment (PLAZA 5.0)

Identifier: 7.11.1.1.2
Parent bin: Coenzyme metabolism > iron-sulfur cluster assembly machinery > plastidial SUF system > assembly phase
Child terms with annotated genes: Coenzyme metabolism > iron-sulfur cluster assembly machinery > plastidial SUF system > assembly phase > SUF-SE sulfur transfer complex > cysteine desulfurase component NFS2 (1); Coenzyme metabolism > iron-sulfur cluster assembly machinery > plastidial SUF system > assembly phase > SUF-SE sulfur transfer complex > component SUF-E1 (1); Coenzyme metabolism > iron-sulfur cluster assembly machinery > plastidial SUF system > assembly phase > SUF-SE sulfur transfer complex > cysteine desulfurase activator component SUF-E2/3 (1)

Coenzyme metabolism > iron-sulfur cluster assembly machinery > plastidial SUF system > assembly phase > SUF-SE sulfur transfer complex > cysteine desulfurase component NFS2 (1):
- HPP92_018084

Coenzyme metabolism > iron-sulfur cluster assembly machinery > plastidial SUF system > assembly phase > SUF-SE sulfur transfer complex > component SUF-E1 (1):
HPP92_020504

Coenzyme metabolism > iron-sulfur cluster assembly machinery > plastidial SUF system > assembly phase > SUF-SE sulfur transfer complex > cysteine desulfurase activator component SUF-E2/3 (1):
- HPP92_023374
